Pathway: Fatty acid biosynthesis - Chelatococcus daeguensis
KEGG pathway cdq00061
Organism: Chelatococcus daeguensis (Prokaryotes > Bacteria > Alphaproteobacteria > Chelatococcus)
Projected from a reference pathway through KEGG orthologs, so not all of it need apply to this organism.
Class: Metabolism > Lipid metabolism

Fatty acid biosynthesis, elongation (module M00083, complete in this genome):
1. Acetyl-[acyl-carrier protein] + Malonyl-[acyl-carrier protein] => Acetoacetyl-[acp]. Acetyl-[acyl-carrier protein] + Malonyl-[acyl-carrier protein] <=> Acetoacetyl-[acp] + CO2 + Acyl-carrier protein (R04355, EC 2.3.1.179, 2.3.1.41). Catalysed by 3-oxoacyl-[acyl-carrier-protein] synthase I: BOQ54_00200; 3-oxoacyl-[acyl-carrier-protein] synthase II: BOQ54_07590, BOQ54_02270, BOQ54_02275.
2. Acetoacetyl-[acp] <=> (3R)-3-Hydroxybutanoyl-[acyl-carrier protein]. (3R)-3-Hydroxybutanoyl-[acyl-carrier protein] + NADP+ <=> Acetoacetyl-[acp] + NADPH + H+ (R04533, EC 1.1.1.100). Catalysed by 3-oxoacyl-[acyl-carrier protein] reductase: BOQ54_03570, BOQ54_07580, BOQ54_12365, fabG (BOQ54_13355), BOQ54_15475, BOQ54_15480, BOQ54_00380, BOQ54_02265, BOQ54_07845.
3. (3R)-3-Hydroxybutanoyl-[acyl-carrier protein] <=> But-2-enoyl-[acyl-carrier protein]. (3R)-3-Hydroxybutanoyl-[acyl-carrier protein] <=> But-2-enoyl-[acyl-carrier protein] + H2O (R04428, EC 4.2.1.59). Catalysed by 3-hydroxyacyl-[acyl-carrier protein] dehydratase / trans-2-decenoyl-[acyl-carrier protein] isomerase: BOQ54_00195; 3-hydroxyacyl-[acyl-carrier-protein] dehydratase: BOQ54_09250, BOQ54_02280.
4. But-2-enoyl-[acyl-carrier protein] <=> Butyryl-[acp]. Butyryl-[acp] + NAD+ <=> But-2-enoyl-[acyl-carrier protein] + NADH + H+ (R04429, EC 1.3.1.9). Catalysed by enoyl-[acyl-carrier protein] reductase I: BOQ54_06175, BOQ54_00205. Alternatively: Butyryl-[acp] + NADP+ <=> But-2-enoyl-[acyl-carrier protein] + NADPH + H+ (R04430, EC 1.3.1.10). Catalysed by enoyl-[acyl-carrier protein] reductase I: BOQ54_06175, BOQ54_00205.
5. Butyryl-[acp] + Malonyl-[acyl-carrier protein] => 3-Oxohexanoyl-[acp]. Butyryl-[acp] + Malonyl-[acyl-carrier protein] <=> 3-Oxohexanoyl-[acp] + CO2 + Acyl-carrier protein (R04952, EC 2.3.1.179, 2.3.1.41). Catalysed by 3-oxoacyl-[acyl-carrier-protein] synthase I: BOQ54_00200; 3-oxoacyl-[acyl-carrier-protein] synthase II: BOQ54_07590, BOQ54_02270, BOQ54_02275.
6. 3-Oxohexanoyl-[acp] <=> (3R)-3-Hydroxyhexanoyl-[acyl-carrier protein]. (3R)-3-Hydroxyhexanoyl-[acyl-carrier protein] + NADP+ <=> 3-Oxohexanoyl-[acp] + NADPH + H+ (R04953, EC 1.1.1.100). Catalysed by 3-oxoacyl-[acyl-carrier protein] reductase: BOQ54_03570, BOQ54_07580, BOQ54_12365, fabG, BOQ54_15475, BOQ54_15480, BOQ54_00380, BOQ54_02265, BOQ54_07845.
7. (3R)-3-Hydroxyhexanoyl-[acyl-carrier protein] <=> trans-Hex-2-enoyl-[acp]. (3R)-3-Hydroxyhexanoyl-[acyl-carrier protein] <=> trans-Hex-2-enoyl-[acp] + H2O (R04954, EC 4.2.1.59). Catalysed by 3-hydroxyacyl-[acyl-carrier protein] dehydratase / trans-2-decenoyl-[acyl-carrier protein] isomerase: BOQ54_00195; 3-hydroxyacyl-[acyl-carrier-protein] dehydratase: BOQ54_09250, BOQ54_02280.
8. trans-Hex-2-enoyl-[acp] <=> Hexanoyl-[acp]. Hexanoyl-[acp] + NAD+ <=> trans-Hex-2-enoyl-[acp] + NADH + H+ (R04955, EC 1.3.1.9). Catalysed by enoyl-[acyl-carrier protein] reductase I: BOQ54_06175, BOQ54_00205. Alternatively: Hexanoyl-[acp] + NADP+ <=> trans-Hex-2-enoyl-[acp] + NADPH + H+ (R04956, EC 1.3.1.10). Catalysed by enoyl-[acyl-carrier protein] reductase I: BOQ54_06175, BOQ54_00205.
9. Hexanoyl-[acp] + Malonyl-[acyl-carrier protein] => 3-Oxooctanoyl-[acp]. Hexanoyl-[acp] + Malonyl-[acyl-carrier protein] <=> 3-Oxooctanoyl-[acp] + CO2 + Acyl-carrier protein (R04957, EC 2.3.1.179, 2.3.1.41). Catalysed by 3-oxoacyl-[acyl-carrier-protein] synthase I: BOQ54_00200; 3-oxoacyl-[acyl-carrier-protein] synthase II: BOQ54_07590, BOQ54_02270, BOQ54_02275.
10. 3-Oxooctanoyl-[acp] <=> (3R)-3-Hydroxyoctanoyl-[acyl-carrier protein]. (3R)-3-Hydroxyoctanoyl-[acyl-carrier protein] + NADP+ <=> 3-Oxooctanoyl-[acp] + NADPH + H+ (R04536, EC 1.1.1.100). Catalysed by 3-oxoacyl-[acyl-carrier protein] reductase: BOQ54_03570, BOQ54_07580, BOQ54_12365, fabG, BOQ54_15475, BOQ54_15480, BOQ54_00380, BOQ54_02265, BOQ54_07845.
11. (3R)-3-Hydroxyoctanoyl-[acyl-carrier protein] <=> trans-Oct-2-enoyl-[acp]. (3R)-3-Hydroxyoctanoyl-[acyl-carrier protein] <=> trans-Oct-2-enoyl-[acp] + H2O (R04537, EC 4.2.1.59). Catalysed by 3-hydroxyacyl-[acyl-carrier protein] dehydratase / trans-2-decenoyl-[acyl-carrier protein] isomerase: BOQ54_00195; 3-hydroxyacyl-[acyl-carrier-protein] dehydratase: BOQ54_09250, BOQ54_02280.
12. trans-Oct-2-enoyl-[acp] <=> Octanoyl-[acp]. Octanoyl-[acp] + NAD+ <=> trans-Oct-2-enoyl-[acp] + NADH + H+ (R04958, EC 1.3.1.9). Catalysed by enoyl-[acyl-carrier protein] reductase I: BOQ54_06175, BOQ54_00205. Alternatively: Octanoyl-[acp] + NADP+ <=> trans-Oct-2-enoyl-[acp] + NADPH + H+ (R04959, EC 1.3.1.10). Catalysed by enoyl-[acyl-carrier protein] reductase I: BOQ54_06175, BOQ54_00205.
13. Octanoyl-[acp] + Malonyl-[acyl-carrier protein] => 3-Oxodecanoyl-[acp]. Octanoyl-[acp] + Malonyl-[acyl-carrier protein] <=> 3-Oxodecanoyl-[acp] + CO2 + Acyl-carrier protein (R04960, EC 2.3.1.179, 2.3.1.41). Catalysed by 3-oxoacyl-[acyl-carrier-protein] synthase I: BOQ54_00200; 3-oxoacyl-[acyl-carrier-protein] synthase II: BOQ54_07590, BOQ54_02270, BOQ54_02275.
14. 3-Oxodecanoyl-[acp] <=> (3R)-3-Hydroxydecanoyl-[acyl-carrier protein]. (3R)-3-Hydroxydecanoyl-[acyl-carrier protein] + NADP+ <=> 3-Oxodecanoyl-[acp] + NADPH (R04534, EC 1.1.1.100). Catalysed by 3-oxoacyl-[acyl-carrier protein] reductase: BOQ54_03570, BOQ54_07580, BOQ54_12365, fabG, BOQ54_15475, BOQ54_15480, BOQ54_00380, BOQ54_02265, BOQ54_07845.
15. (3R)-3-Hydroxydecanoyl-[acyl-carrier protein] <=> trans-Dec-2-enoyl-[acp]. (3R)-3-Hydroxydecanoyl-[acyl-carrier protein] <=> trans-Dec-2-enoyl-[acp] + H2O (R04535, EC 4.2.1.59). Catalysed by 3-hydroxyacyl-[acyl-carrier protein] dehydratase / trans-2-decenoyl-[acyl-carrier protein] isomerase: BOQ54_00195; 3-hydroxyacyl-[acyl-carrier-protein] dehydratase: BOQ54_09250, BOQ54_02280.
16. trans-Dec-2-enoyl-[acp] <=> Decanoyl-[acp]. Decanoyl-[acp] + NAD+ <=> trans-Dec-2-enoyl-[acp] + NADH + H+ (R04961, EC 1.3.1.9). Catalysed by enoyl-[acyl-carrier protein] reductase I: BOQ54_06175, BOQ54_00205. Alternatively: Decanoyl-[acp] + NADP+ <=> trans-Dec-2-enoyl-[acp] + NADPH + H+ (R04962, EC 1.3.1.10). Catalysed by enoyl-[acyl-carrier protein] reductase I: BOQ54_06175, BOQ54_00205.
17. Decanoyl-[acp] + Malonyl-[acyl-carrier protein] => 3-Oxododecanoyl-[acp]. Decanoyl-[acp] + Malonyl-[acyl-carrier protein] <=> 3-Oxododecanoyl-[acp] + CO2 + Acyl-carrier protein (R04963, EC 2.3.1.179, 2.3.1.41). Catalysed by 3-oxoacyl-[acyl-carrier-protein] synthase I: BOQ54_00200; 3-oxoacyl-[acyl-carrier-protein] synthase II: BOQ54_07590, BOQ54_02270, BOQ54_02275.
18. 3-Oxododecanoyl-[acp] <=> (3R)-3-Hydroxydodecanoyl-[acyl-carrier protein]. (3R)-3-Hydroxydodecanoyl-[acyl-carrier protein] + NADP+ <=> 3-Oxododecanoyl-[acp] + NADPH + H+ (R04964, EC 1.1.1.100). Catalysed by 3-oxoacyl-[acyl-carrier protein] reductase: BOQ54_03570, BOQ54_07580, BOQ54_12365, fabG, BOQ54_15475, BOQ54_15480, BOQ54_00380, BOQ54_02265, BOQ54_07845.
19. (3R)-3-Hydroxydodecanoyl-[acyl-carrier protein] <=> trans-Dodec-2-enoyl-[acp]. (3R)-3-Hydroxydodecanoyl-[acyl-carrier protein] <=> trans-Dodec-2-enoyl-[acp] + H2O (R04965, EC 4.2.1.59). Catalysed by 3-hydroxyacyl-[acyl-carrier protein] dehydratase / trans-2-decenoyl-[acyl-carrier protein] isomerase: BOQ54_00195; 3-hydroxyacyl-[acyl-carrier-protein] dehydratase: BOQ54_09250, BOQ54_02280.
20. trans-Dodec-2-enoyl-[acp] <=> Dodecanoyl-[acyl-carrier protein]. Dodecanoyl-[acyl-carrier protein] + NAD+ <=> trans-Dodec-2-enoyl-[acp] + NADH + H+ (R04724, EC 1.3.1.9). Catalysed by enoyl-[acyl-carrier protein] reductase I: BOQ54_06175, BOQ54_00205. Alternatively: Dodecanoyl-[acyl-carrier protein] + NADP+ <=> trans-Dodec-2-enoyl-[acp] + NADPH + H+ (R04725, EC 1.3.1.10). Catalysed by enoyl-[acyl-carrier protein] reductase I: BOQ54_06175, BOQ54_00205.
21. Dodecanoyl-[acyl-carrier protein] + Malonyl-[acyl-carrier protein] => 3-Oxotetradecanoyl-[acp]. Dodecanoyl-[acyl-carrier protein] + Malonyl-[acyl-carrier protein] <=> 3-Oxotetradecanoyl-[acp] + CO2 + Acyl-carrier protein (R04726, EC 2.3.1.179, 2.3.1.41). Catalysed by 3-oxoacyl-[acyl-carrier-protein] synthase I: BOQ54_00200; 3-oxoacyl-[acyl-carrier-protein] synthase II: BOQ54_07590, BOQ54_02270, BOQ54_02275.
22. 3-Oxotetradecanoyl-[acp] <=> (3R)-3-Hydroxytetradecanoyl-[acyl-carrier protein]. (3R)-3-Hydroxytetradecanoyl-[acyl-carrier protein] + NADP+ <=> 3-Oxotetradecanoyl-[acp] + NADPH + H+ (R04566, EC 1.1.1.100). Catalysed by 3-oxoacyl-[acyl-carrier protein] reductase: BOQ54_03570, BOQ54_07580, BOQ54_12365, fabG, BOQ54_15475, BOQ54_15480, BOQ54_00380, BOQ54_02265, BOQ54_07845.
23. (3R)-3-Hydroxytetradecanoyl-[acyl-carrier protein] <=> trans-Tetradec-2-enoyl-[acp]. (3R)-3-Hydroxytetradecanoyl-[acyl-carrier protein] <=> trans-Tetradec-2-enoyl-[acp] + H2O (R04568, EC 4.2.1.59). Catalysed by 3-hydroxyacyl-[acyl-carrier protein] dehydratase / trans-2-decenoyl-[acyl-carrier protein] isomerase: BOQ54_00195; 3-hydroxyacyl-[acyl-carrier-protein] dehydratase: BOQ54_09250, BOQ54_02280.
24. trans-Tetradec-2-enoyl-[acp] <=> Tetradecanoyl-[acp]. Tetradecanoyl-[acp] + NAD+ <=> trans-Tetradec-2-enoyl-[acp] + NADH + H+ (R04966, EC 1.3.1.9). Catalysed by enoyl-[acyl-carrier protein] reductase I: BOQ54_06175, BOQ54_00205. Alternatively: Tetradecanoyl-[acp] + NADP+ <=> trans-Tetradec-2-enoyl-[acp] + NADPH + H+ (R04967, EC 1.3.1.10). Catalysed by enoyl-[acyl-carrier protein] reductase I: BOQ54_06175, BOQ54_00205.
25. Tetradecanoyl-[acp] + Malonyl-[acyl-carrier protein] => 3-Oxohexadecanoyl-[acp]. Tetradecanoyl-[acp] + Malonyl-[acyl-carrier protein] <=> 3-Oxohexadecanoyl-[acp] + CO2 + Acyl-carrier protein (R04968, EC 2.3.1.179, 2.3.1.41). Catalysed by 3-oxoacyl-[acyl-carrier-protein] synthase I: BOQ54_00200; 3-oxoacyl-[acyl-carrier-protein] synthase II: BOQ54_07590, BOQ54_02270, BOQ54_02275.
26. 3-Oxohexadecanoyl-[acp] <=> (3R)-3-Hydroxypalmitoyl-[acyl-carrier protein]. (3R)-3-Hydroxypalmitoyl-[acyl-carrier protein] + NADP+ <=> 3-Oxohexadecanoyl-[acp] + NADPH + H+ (R04543, EC 1.1.1.100). Catalysed by 3-oxoacyl-[acyl-carrier protein] reductase: BOQ54_03570, BOQ54_07580, BOQ54_12365, fabG, BOQ54_15475, BOQ54_15480, BOQ54_00380, BOQ54_02265, BOQ54_07845.
27. (3R)-3-Hydroxypalmitoyl-[acyl-carrier protein] <=> trans-Hexadec-2-enoyl-[acp]. (3R)-3-Hydroxypalmitoyl-[acyl-carrier protein] <=> trans-Hexadec-2-enoyl-[acp] + H2O (R04544, EC 4.2.1.59). Catalysed by 3-hydroxyacyl-[acyl-carrier protein] dehydratase / trans-2-decenoyl-[acyl-carrier protein] isomerase: BOQ54_00195; 3-hydroxyacyl-[acyl-carrier-protein] dehydratase: BOQ54_09250, BOQ54_02280.
28. trans-Hexadec-2-enoyl-[acp] <=> Hexadecanoyl-[acp]. Hexadecanoyl-[acp] + NAD+ <=> trans-Hexadec-2-enoyl-[acp] + NADH + H+ (R04969, EC 1.3.1.9). Catalysed by enoyl-[acyl-carrier protein] reductase I: BOQ54_06175, BOQ54_00205. Alternatively: Hexadecanoyl-[acp] + NADP+ <=> trans-Hexadec-2-enoyl-[acp] + NADPH + H+ (R04970, EC 1.3.1.10). Catalysed by enoyl-[acyl-carrier protein] reductase I: BOQ54_06175, BOQ54_00205.

Fatty acid biosynthesis, initiation (module M00082, complete in this genome):
1. Acetyl-CoA <=> Malonyl-CoA. ATP + Acetyl-CoA + HCO3- <=> ADP + Orthophosphate + Malonyl-CoA (R00742, EC 6.4.1.2). Catalysed by acetyl-CoA carboxylase, biotin carboxylase subunit: BOQ54_08855; acetyl-CoA carboxylase carboxyl transferase subunit alpha: BOQ54_00660; acetyl-CoA carboxylase carboxyl transferase subunit beta: BOQ54_01005; acetyl-CoA carboxylase biotin carboxyl carrier protein: BOQ54_08860.
2. Malonyl-CoA => Malonyl-[acyl-carrier protein]. Malonyl-CoA + Acyl-carrier protein <=> CoA + Malonyl-[acyl-carrier protein] (R01626, EC 2.3.1.39). Catalysed by [acyl-carrier-protein] S-malonyltransferase: BOQ54_07575.
3. From the substrate of step 1: Acetyl-CoA => Acetyl-[acyl-carrier protein]. Reaction R01624. No gene is listed for this step.
4. Acetyl-[acyl-carrier protein] + Malonyl-[acyl-carrier protein] => Acetoacetyl-[acp]. Reaction R04355 (BOQ54_00200, BOQ54_07590, BOQ54_02270, BOQ54_02275), as in step 1 of module M00083.
  Alternative to steps 3-4: Acetyl-CoA + Malonyl-[acyl-carrier protein] => Acetoacetyl-[acp]. Acetyl-CoA + Malonyl-[acyl-carrier protein] <=> Acetoacetyl-[acp] + CoA + CO2 (R10707, EC 2.3.1.180). Catalysed by 3-oxoacyl-[acyl-carrier-protein] synthase III: BOQ54_07820, BOQ54_08160.

Further reactions:
  Hexadecanoic acid => Palmitoyl-CoA. ATP + Hexadecanoic acid + CoA <=> AMP + Palmitoyl-CoA + Diphosphate (R01280, EC 6.2.1.3). Catalysed by long-chain-fatty-acid---CoA ligase: BOQ54_13035, BOQ54_05225, BOQ54_14205.
  Acyl-[acyl-carrier protein] + Malonyl-[acyl-carrier protein] => 3-Oxoacyl-[acyl-carrier protein]. Acyl-[acyl-carrier protein] + Malonyl-[acyl-carrier protein] <=> 3-Oxoacyl-[acyl-carrier protein] + CO2 + Acyl-carrier protein (R02768, EC 2.3.1.179, 2.3.1.41). Catalysed by 3-oxoacyl-[acyl-carrier-protein] synthase I: BOQ54_00200; 3-oxoacyl-[acyl-carrier-protein] synthase II: BOQ54_07590, BOQ54_02270, BOQ54_02275.
  3-Oxoacyl-[acyl-carrier protein] <=> (3R)-3-Hydroxyacyl-[acyl-carrier protein]. (3R)-3-Hydroxyacyl-[acyl-carrier protein] + NADP+ <=> 3-Oxoacyl-[acyl-carrier protein] + NADPH + H+ (R02767, EC 1.1.1.100). Catalysed by 3-oxoacyl-[acyl-carrier protein] reductase: BOQ54_03570, BOQ54_07580, BOQ54_12365, fabG, BOQ54_15475, BOQ54_15480, BOQ54_00380, BOQ54_02265, BOQ54_07845.
  (3R)-3-Hydroxyacyl-[acyl-carrier protein] <=> trans-2,3-Dehydroacyl-[acyl-carrier protein]. (3R)-3-Hydroxyacyl-[acyl-carrier protein] <=> trans-2,3-Dehydroacyl-[acyl-carrier protein] + H2O (R10208, EC 4.2.1.59). Catalysed by 3-hydroxyacyl-[acyl-carrier protein] dehydratase / trans-2-decenoyl-[acyl-carrier protein] isomerase: BOQ54_00195; 3-hydroxyacyl-[acyl-carrier-protein] dehydratase: BOQ54_09250, BOQ54_02280.
  trans-2,3-Dehydroacyl-[acyl-carrier protein] <=> Acyl-[acyl-carrier protein]. Acyl-[acyl-carrier protein] + NAD+ <=> trans-2,3-Dehydroacyl-[acyl-carrier protein] + NADH + H+ (R01403, EC 1.3.1.9). Catalysed by enoyl-[acyl-carrier protein] reductase I: BOQ54_06175, BOQ54_00205.
  trans-2,3-Dehydroacyl-[acyl-carrier protein] <=> Acyl-[acyl-carrier protein]. Acyl-[acyl-carrier protein] + NADP+ <=> trans-2,3-Dehydroacyl-[acyl-carrier protein] + NADPH + H+ (R01404, EC 1.3.1.10). Catalysed by enoyl-[acyl-carrier protein] reductase I: BOQ54_06175, BOQ54_00205.
  Hexadecanoyl-[acp] + Malonyl-[acyl-carrier protein] => 3-Oxostearoyl-[acp]. Hexadecanoyl-[acp] + Malonyl-[acyl-carrier protein] <=> 3-Oxostearoyl-[acp] + Acyl-carrier protein + CO2 (R07762, EC 2.3.1.179, 2.3.1.41). Catalysed by 3-oxoacyl-[acyl-carrier-protein] synthase I: BOQ54_00200; 3-oxoacyl-[acyl-carrier-protein] synthase II: BOQ54_07590, BOQ54_02270, BOQ54_02275.
  3-Oxostearoyl-[acp] <=> (3R)-3-Hydroxyoctadecanoyl-[acyl-carrier protein]. 3-Oxostearoyl-[acp] + NADPH + H+ <=> (3R)-3-Hydroxyoctadecanoyl-[acyl-carrier protein] + NADP+ (R07763, EC 1.1.1.100). Catalysed by 3-oxoacyl-[acyl-carrier protein] reductase: BOQ54_03570, BOQ54_07580, BOQ54_12365, fabG, BOQ54_15475, BOQ54_15480, BOQ54_00380, BOQ54_02265, BOQ54_07845.
  (3R)-3-Hydroxyoctadecanoyl-[acyl-carrier protein] <=> (2E)-Octadecenoyl-[acp]. (3R)-3-Hydroxyoctadecanoyl-[acyl-carrier protein] <=> (2E)-Octadecenoyl-[acp] + H2O (R07764, EC 2.3.1.-, 4.2.1.-). Catalysed by 3-hydroxyacyl-[acyl-carrier-protein] dehydratase: BOQ54_09250, BOQ54_02280.
  (2E)-Octadecenoyl-[acp] <=> Octadecanoyl-[acyl-carrier protein]. (2E)-Octadecenoyl-[acp] + NADH + H+ <=> Octadecanoyl-[acyl-carrier protein] + NAD+ (R07765, EC 1.3.1.9). Catalysed by enoyl-[acyl-carrier protein] reductase I: BOQ54_06175, BOQ54_00205.
  trans-Dec-2-enoyl-[acp] <=> cis-Dec-3-enoyl-[acp] (R07639, EC 5.3.3.14). Catalysed by 3-hydroxyacyl-[acyl-carrier protein] dehydratase / trans-2-decenoyl-[acyl-carrier protein] isomerase: BOQ54_00195.
  Long-chain fatty acid => Long-chain acyl-CoA. ATP + Long-chain fatty acid + CoA <=> AMP + Diphosphate + Long-chain acyl-CoA (R00390, EC 6.2.1.3). Catalysed by long-chain-fatty-acid---CoA ligase: BOQ54_13035, BOQ54_05225, BOQ54_14205.

Other genes on the map:
  BOQ54_07585: acyl carrier protein [K02078]

Modules complete in this genome:
  beta-Oxidation, acyl-CoA synthesis (M00086)
  Fatty acid biosynthesis, initiation (M00082)
  Fatty acid biosynthesis, elongation (M00083)
